MapMan bin: Solute transport > carrier-mediated transport > MFS superfamily > iron-regulated metal cation transporter (FPN)
Species: Sequoiadendron giganteum
Database: MapMan bin assignment (PLAZA 5.0)
Identifier: 24.2.2.13
Parent bin: Solute transport > carrier-mediated transport > MFS superfamily

Genes assigned to this bin (3):
- SEGI_32498
- SEGI_29225
- SEGI_11914
